Aromatic Compounds Degradation, B Ketoadipate pathway in Corynebacterium imitans DSM 44264
Subsystem of EMBL GEMs Corynebacterium imitans DSM 44264, a genome-scale metabolic model of Corynebacterium imitans DSM 44264. It holds 7 reactions and 8 genes.
The model file names no subsystems; reactions are grouped by the subsystem or pathway that their identifiers have in BiGG, VMH, KEGG or MetaCyc, so a group may be only a fragment of its pathway.

- H+ + NADH + O2 + Benzoate => NAD+ + Cis-1,2-Dihydroxycyclohexa-3,5-diene-1-carboxylate in the cytosol. Benzoate 1,2-dioxygenase (EC 1.14.12.10), encoded by (WP_038592856.1 and WP_038592859.1) or (WP_038592853.1 and WP_038592856.1 and WP_038592859.1).
- NAD+ + Cis-1,2-Dihydroxycyclohexa-3,5-diene-1-carboxylate => CO2 + NADH + Catechol in the cytosol. 1,2-dihydrodihydroxybenzoate dehydrogenase (EC 1.3.1.25), encoded by WP_038594763.1.
- O2 + Catechol => 2 H+ + Cis,cis-Muconate in the cytosol. Catechol 1,2-dioxygenase; (EC 1.13.11.1), encoded by WP_038592850.1.
- H+ + Cis,cis-Muconate <=> Mucolactone in the cytosol. Muconate cycloisomerase (EC 5.5.1.1), encoded by WP_038592847.1.
- Mucolactone <=> 5-Oxo-4,5-dihydrofuran-2-acetate in the cytosol. Mucolactone isomerase (EC 5.3.3.4), encoded by WP_038592875.1.
- H2O + 5-Oxo-4,5-dihydrofuran-2-acetate => H+ + 3-Oxoadipate in the cytosol. 3-oxoadipate enol-lactone hydrolase (EC 3.1.1.24), encoded by WP_038592047.1.
- Succinyl-CoA + 3-Oxoadipate => 3-Oxoadipyl-CoA + Succinate in the cytosol. 3-oxoadipate CoA-transferase (EC 2.8.3.6), no gene assigned.

Genes: WP_038592856.1, WP_038592859.1, WP_038592853.1, WP_038594763.1, WP_038592850.1, WP_038592847.1, WP_038592875.1, WP_038592047.1